Chorismate biosynthesis in Pseudomonas batumici

Class: Metabolic intermediate biosynthesis. Proteins placed by automatic annotation (unreviewed entries).

Sub-pathway: chorismate from D-erythrose 4-phosphate and phosphoenolpyruvate
Step 1 of 7: 3-deoxy-7-phosphoheptulonate synthase (EC 2.5.1.54). Genes: UCMB321_3222 (A0A0C2IDG0), UCMB321_1808 (A0A0C2II58)
  D-erythrose 4-phosphate + phosphoenolpyruvate + H2O = 7-phospho-2-dehydro-3-deoxy-D-arabino-heptonate + phosphate [RHEA:14717]
Step 2 of 7: 3-dehydroquinate synthase (EC 4.2.3.4). Genes: aroB (UCMB321_0549, A0A0C2IFH2)
  7-phospho-2-dehydro-3-deoxy-D-arabino-heptonate = 3-dehydroquinate + phosphate [RHEA:21968]
Step 3 of 7: 3-dehydroquinate dehydratase (EC 4.2.1.10). Genes: aroQ (UCMB321_1244, A0A0C2I6S4), aroQ (UCMB321_4759, A0A0C2I8V1), aroQ (UCMB321_0766, A0A0C2IKN7)
  3-dehydroquinate = 3-dehydroshikimate + H2O [RHEA:21096]
Step 4 of 7: shikimate dehydrogenase (NADP(+)) (EC 1.1.1.25). Genes: aroE (UCMB321_4760, A0A0C2ES66), aroE (UCMB321_0084, A0A0C2IAF8)
  shikimate + NADP(+) = 3-dehydroshikimate + NADPH + H(+) [RHEA:17737]
Step 5 of 7: shikimate kinase (EC 2.7.1.71). Genes: aroK (UCMB321_0548, A0A0C2EI75)
  shikimate + ATP = 3-phosphoshikimate + ADP + H(+) [RHEA:13121]
Step 6 of 7: 3-phosphoshikimate 1-carboxyvinyltransferase (EC 2.5.1.19). Genes: aroA (UCMB321_3156, A0A0C2I1S0)
  3-phosphoshikimate + phosphoenolpyruvate = 5-O-(1-carboxyvinyl)-3-phosphoshikimate + phosphate [RHEA:21256]
Step 7 of 7: chorismate synthase (EC 4.2.3.5). Genes: aroC (UCMB321_3831, A0A0C2IBE8)
  5-O-(1-carboxyvinyl)-3-phosphoshikimate = chorismate + phosphate [RHEA:21020]
